AGORA2 Lactobacillus oligofermentans DSM 15707 LMG 22743: Methionine and cysteine metabolism
Organism: Lactobacillus oligofermentans DSM 15707 LMG 22743
8 reactions and 7 genes.
Reactions are grouped by the subsystem they have in other AGORA2 strains.

1. S-adenosylhomocysteine nucleosidase reversible, EC 3.2.2.9
   S-Adenosyl-L-homocysteine + H2O ⇌ Adenine + S-Ribosyl-L-homocysteine  (cytoplasm)
   Genes: FC70_RS07270 and FC70_RS07270

2. S-ribosylhomocysteine cleavage enzyme, EC 4.4.1.21
   S-Ribosyl-L-homocysteine → 4,5-dihydroxy-2,3-pentanedione + L-homocysteine  (cytoplasm)
   Genes: FC70_RS01445

3. Cystathionine Beta-Synthase, EC 4.2.1.22
   L-homocysteine + L-serine → L-cystathionine + H2O  (cytoplasm)
   Genes: FC70_RS00225

4. Cystathionine G-Lyase, EC 4.4.1.1
   L-cystathionine + H2O → 2-Oxobutanoate + L-cysteine + Ammonium  (cytoplasm)
   Genes: FC70_RS00220

5. Cysteine Desulfhydrase, EC 4.4.1.1
   L-cysteine + H2O → Hydrogen sulfide + Ammonium + Pyruvate  (cytoplasm)
   Genes: FC70_RS00220

6. L-methionine-S-oxide reductase, reversible, EC 1.8.4.13, 1.8.4.14
   L-Methionine Sulfoxide + Reduced thioredoxin ⇌ H2O + L-methionine + Oxidized thioredoxin  (cytoplasm)
   Genes: FC70_RS08470

7. Methionine Adenosyltransferase, EC 2.5.1.6
   ATP + H2O + L-methionine → S-Adenosyl-L-methionine + phosphate + Diphosphate  (cytoplasm)
   Genes: FC70_RS03450

8. Serine acetyltransferase (EC 2.3.1.30)
   Acetyl-CoA + L-serine → O-Acetyl-L-serine + CoA  (cytoplasm)
   Genes: FC70_RS00215